Vitamin B6 metabolism in Klebsiella quasipneumoniae
Subsystem of 1463165.411 (emmamglass/ProbioticsAndWomensHealth), a genome-scale metabolic model of Klebsiella quasipneumoniae. It holds 15 reactions and 23 genes.
The model file names no subsystems; reactions are grouped by the subsystem or pathway that their identifiers have in BiGG, VMH, KEGG or MetaCyc, so a group may be only a fragment of its pathway.
Identifiers like kqu:AVR78_23410 are KEGG genes, often of other species, which seem to stand in for this genome's matching genes.

- Pyridoxol + ATP <=> Pyridoxine phosphate + ADP + H+ in the cytosol. 2.7.1.35 (Plastidal) (EC 2.7.1.-), encoded by kqu:AVR78_23410 or dko:I596_2873 or rsk:RSKD131_0231 or kqu:AVR78_18920.
- O2 + Pyridoxine phosphate => Pyridoxal phosphate + H2O2 in the cytosol. 1.4.3.5 (Plastidal), encoded by kpn:KPN_01976.
- Pyridoxal + ATP <=> Pyridoxal phosphate + ADP + H+ in the cytosol. Rxnbwi-11.D (EC 2.7.1.35), encoded by kqu:AVR78_23410 or dko:I596_2873 or rsk:RSKD131_0231 or kqu:AVR78_18920.
- PM + ATP <=> Pyridoxamine phosphate + ADP + H+ in the cytosol. 2.7.1.35 (Plastidal), encoded by kqu:AVR78_23410 or dko:I596_2873 or rsk:RSKD131_0231 or kqu:AVR78_18920.
- H2O + O2 + Pyridoxamine phosphate => NH3 + Pyridoxal phosphate + H2O2 in the cytosol. 1.4.3.5 (Plastidal), encoded by kpn:KPN_01976.
- 4-(Phosphonooxy)-threonine + NAD <=> 2-Amino-3-oxo-4-phosphonooxybutyrate + NADH + H+ in the cytosol. NAD-dependent threonine 4-phosphate dehydrogenase (EC 1.1.1.262), encoded by ebu:CUC76_11415 or rhj:HZY79_12550 or achr:C2U31_14720.
- H+ + 2-Amino-3-oxo-4-phosphonooxybutyrate => 3-Amino-2-oxopropyl phosphate + CO2 in the cytosol. rxn05116, encoded by ebu:CUC76_11415 or rhj:HZY79_12550 or achr:C2U31_14720.
- 3-Amino-2-oxopropyl phosphate + 1-deoxy-D-xylulose5-phosphate => 2 H2O + Phosphate + H+ + Pyridoxine phosphate in the cytosol. pyridoxine 5'-phosphate synthase (EC 2.6.99.2), encoded by ebu:CUC76_21945 or ctt:CtCNB1_0984.
- NADP + Pyridoxol <=> NADPH + H+ + Pyridoxal in the cytosol. PYRIDOXINE-4-DEHYDROGENASE-RXN (EC 1.1.1.65), encoded by aba:Acid345_2253 or bur:Bcep18194_B1236 or dsl:Dacsa_2944 or bur:Bcep18194_B2855 or srr:SerAS9_3885 or kqu:AVR78_00195 or lxl:KDY119_02754 or rru:Rru_A1059.
- H2O + NAD + D-Erythrose4-phosphate <=> 4-Phosphoerythronate + NADH + 2 H+ in the cytosol. D-erythrose 4-phosphate:NAD+ oxidoreductase (EC 1.2.1.72), encoded by kva:Kvar_0712.
- 4-Phosphoerythronate + NAD <=> 2-Oxo-3-hydroxy-4-phosphobutanoate + NADH + H+ in the cytosol. 4-phospho-D-erythronate:NAD+ 2-oxidoreductase (EC 1.1.1.290), encoded by kqu:AVR78_22855.
- 4-(Phosphonooxy)-threonine + 2-Oxoglutarate <=> L-Glutamate + 2-Oxo-3-hydroxy-4-phosphobutanoate in the cytosol. O-Phospho-4-hydroxy-L-threonine:2-oxoglutarate aminotransferase (EC 2.6.1.52), encoded by kqu:AVR78_13500.
- H2O + 4-(Phosphonooxy)-threonine => 4-Hydroxy-L-threonine + Phosphate in the cytosol. O-Phospho-4-hydroxy-L-threonine phospho-lyase (adding water) (EC 4.2.3.1), encoded by chyo:CHH_0674 or kpu:KP1_0823.
- O2 + Pyridoxol => H2O2 + Pyridoxal in the cytosol. Pyridoxine:oxygen oxidoreductase (deaminating) (EC 1.1.3.12, 1.4.3.5), encoded by kpn:KPN_01976.
- PM + H2O + O2 => NH3 + H2O2 + Pyridoxal in the cytosol. Pyridoxamine:oxygen oxidoreductase (deaminating) (EC 1.4.3.5), encoded by kpn:KPN_01976.

Genes: kqu:AVR78_23410, dko:I596_2873, rsk:RSKD131_0231, kqu:AVR78_18920, ebu:CUC76_11415, rhj:HZY79_12550, achr:C2U31_14720, aba:Acid345_2253, bur:Bcep18194_B1236, dsl:Dacsa_2944, bur:Bcep18194_B2855, srr:SerAS9_3885, kqu:AVR78_00195, lxl:KDY119_02754, rru:Rru_A1059, ebu:CUC76_21945, ctt:CtCNB1_0984, kqu:AVR78_22855, kva:Kvar_0712, chyo:CHH_0674, kpu:KP1_0823, kpn:KPN_01976, kqu:AVR78_13500